CMP-3-deoxy-D-manno-octulosonate biosynthesis in Thiohalospira halophila DSM 15071

Class: Nucleotide-sugar biosynthesis. Proteins placed by automatic annotation (unreviewed entries).

Sub-pathway: CMP-3-deoxy-D-manno-octulosonate from 3-deoxy-D-manno-octulosonate and CTP
Step 1 of 1: 3-deoxy-manno-octulosonate cytidylyltransferase (EC 2.7.7.38). Genes: kdsB (SAMN05660831_00539, A0A1I1P0Y7)
  3-deoxy-alpha-D-manno-oct-2-ulosonate + CTP = CMP-3-deoxy-beta-D-manno-octulosonate + diphosphate [RHEA:23448]
